Pathway: Selenocompound metabolism - Sphingobacterium zhuxiongii
KEGG pathway sphe00450
Organism: Sphingobacterium zhuxiongii (Prokaryotes > Bacteria > Bacteroidota > Sphingobacterium)
Projected from a reference pathway through KEGG orthologs, so not all of it need apply to this organism.
Class: Metabolism > Metabolism of other amino acids

[Reactions]
- L-Selenocysteine => L-Alanine + Hydrogen selenide. L-Selenocysteine + Reduced acceptor <=> Hydrogen selenide + L-Alanine + Acceptor (R03599, EC 4.4.1.16). Catalysed by cysteine desulfurase / selenocysteine lyase: sufS (GFH32_04955).
- Selenate => Adenylyl selenate. ATP + Selenate <=> Diphosphate + Adenylyl selenate (R04929, EC 2.7.7.4). Catalysed by sulfate adenylyltransferase subunit 1: GFH32_09770; sulfate adenylyltransferase subunit 2: cysD (GFH32_09775).
- Se-Methyl-L-selenocysteine => Methaneselenol. Se-Methyl-L-selenocysteine + H2O <=> Pyruvate + Ammonia + Methaneselenol (R09366, EC 4.4.1.1). Catalysed by cystathionine gamma-lyase: GFH32_13220.
- Selenohomocysteine => L-Selenomethionine. Selenohomocysteine + 5-Methyltetrahydropteroyltri-L-glutamate <=> L-Selenomethionine + Tetrahydropteroyltri-L-glutamate (R09365, EC 2.1.1.14). Catalysed by 5-methyltetrahydropteroyltriglutamate--homocysteine methyltransferase: metE (GFH32_15390).
- L-Selenomethionine => Methaneselenol. L-Selenomethionine + H2O <=> Methaneselenol + Ammonia + 2-Oxobutanoate (R04770, EC 4.4.1.1). Catalysed by cystathionine gamma-lyase: GFH32_13220.
- L-Selenomethionine => Selenomethionyl-tRNA(Met). ATP + L-Selenomethionine + tRNA(Met) <=> AMP + Diphosphate + Selenomethionyl-tRNA(Met) (R04773, EC 6.1.1.10). Catalysed by methionyl-tRNA synthetase: metG (GFH32_02335).
- Selenite => Hydrogen selenide. Hydrogen selenide + 3 NADP+ + 3 H2O <=> Selenite + 3 NADPH + 5 H+ (R03596, EC 1.8.1.9). Catalysed by thioredoxin reductase (NADPH): GFH32_04940, trxB (GFH32_06650).
- Methylselenic acid => Methaneselenol. 2 NADPH + 2 H+ + Methylselenic acid <=> 2 NADP+ + 2 H2O + Methaneselenol (R09372, EC 1.8.1.9). Catalysed by thioredoxin reductase (NADPH): GFH32_04940, trxB.
